# Other glycan degradation - Allobaculum mucilyticum
KEGG pathway amuo00511
Organism: Allobaculum mucilyticum (Prokaryotes > Bacteria > other Bacillota > Allobaculum)
Projected from a reference pathway through KEGG orthologs, so not all of it need apply to this organism.
Class: Metabolism > Glycan biosynthesis and metabolism

[Genes]
  KWG62_04725: NPCBM/NEW2 domain-containing protein [K01190; EC 3.2.1.23]
  KWG62_06825: discoidin domain-containing protein [K01190; EC 3.2.1.23]
  KWG62_07165: Ig-like domain-containing protein [K01190; EC 3.2.1.23]
  KWG62_08245: DUF4981 domain-containing protein [K01190; EC 3.2.1.23]
  KWG62_11345: hypothetical protein [K01190; EC 3.2.1.23]
  KWG62_11760: DUF4981 domain-containing protein [K01190; EC 3.2.1.23]
  KWG62_05440: family 20 glycosylhydrolase [K12373; EC 3.2.1.52]
  KWG62_09880: alpha-L-fucosidase [K01206; EC 3.2.1.51]
  KWG62_04240: glycoside hydrolase N-terminal domain-containing protein [K15923; EC 3.2.1.51]
  KWG62_04515: glycoside hydrolase N-terminal domain-containing protein [K15923; EC 3.2.1.51]
